Organism: Drosophila melanogaster

Inferred computationally, by protein orthology, from the curated human pathway; names of forms and residue numbers follow that pathway's proteins.

Steps (the source gives no order):

(1) Rsu-1 interacts with Pinch1
Inputs: stck(2-325) + ics
Outputs: Rsu-1:Pinch1 complex
Location: cytosol
Where:
  Rsu-1:Pinch1 complex = complex of stck(2-325), ics
PMID: 18436335, 15596544

(2) PARVA associates with Paxillin
Inputs: Pax [plasma membrane] + parvin(1-372) [cytosol]
Outputs: PARVA:Paxillin [plasma membrane]
Where:
  PARVA:Paxillin = complex of Pax, parvin(1-372)
PMID: 18508764, 18940607

(3) Association of PARVA with TESK1
Inputs: parvin(1-372) + TESK1 (cdi)
Outputs: PARVA:TESK1
Location: cytosol
Where:
  PARVA:TESK1 = complex of parvin(1-372), TESK1 (cdi)
PMID: 15584898, 11555644, 15817463, 12027893

(4) PARVB/Affixin interacts with alpha PIX
Inputs: parvin(1-364) + RtGEF(1-776)
Outputs: ParvB/Affixin:Alpha-Pix
Location: cytosol
Where:
  ParvB/Affixin:Alpha-Pix = complex of parvin(1-364), RtGEF(1-776)
PMID: 16314921, 15005707, 12499396

(5) PARVB interacts with Alpha-actinin
Inputs: parvin(1-364) + Homologues of ACTN1
Outputs: PARVB:alpha actinin
Location: cytosol
Where:
  Homologues of ACTN1 = any of ACTN1, ACTN1 (Dys)
  PARVB:alpha actinin = complex of parvin(1-364), Homologues of ACTN1
PMID: 15159419

Participating genes (8): Actn, Dys, Pax, RtGEF, cdi, ics, parvin, stck

Pathway: Regulation of cytoskeletal remodeling and cell spreading by IPP complex components
Reactome R-DME-446388

Part of: Cell-extracellular matrix interactions

PMID: 15246679